Organism: Collybiopsis luxurians FD-317 M1. Proteins placed by automatic annotation (unreviewed entries).

Other members. Genes: GYMLUDRAFT_979740 (A0A0D0ANV4), GYMLUDRAFT_99295 (A0A0D0BMG9), GYMLUDRAFT_161796 (A0A0D0C6W9), GYMLUDRAFT_260111 (A0A0D0CI60), GYMLUDRAFT_45795 (A0A0D0CQD7), GYMLUDRAFT_44261 (A0A0D0CV32)

Pathway: glycosylphosphatidylinositol-anchor biosynthesis (glycolipid biosynthesis) in Collybiopsis luxurians FD-317 M1.
